EMBL GEMs Flexithrix dorotheae DSM 6795: Energy Metabolism
Organism: Flexithrix dorotheae DSM 6795
3 reactions and 2 genes.
The model file names no subsystems; reactions are grouped by the subsystem or pathway that their identifiers have in BiGG, VMH, KEGG or MetaCyc, so a group may be only a fragment of its pathway.

reaction | equation | compartment | EC | gene rule | PMID
FERIRDe: Quinon:iron(III) oxidoreductase | 2 Fe3+ [extracellular space] + Ubiquinol [cytosol] => 2 Fe2+ [extracellular space] + 2 H+ [extracellular space] + Ubiquinone [cytosol] | several | - | - | -
RDXR: Rubredoxin oxidoreductase | NADH + 2 Rubredoxin oxidized => H+ + NAD+ + 2 Rubredoxin reduced | cytosol | - | WP_020527202.1 and WP_020533580.1 | -
ROO: Rubredoxin oxygen reductase | 4 H+ + O2 + 4 Rubredoxin reduced => 2 H2O + 4 Rubredoxin oxidized | cytosol | - | - | -

Genes: WP_020527202.1, WP_020533580.1